Valine, leucine and isoleucine biosynthesis in unclassified Prevotella (metagenomic species pangenome msp_0320)
Subsystem of Gut microbiome atlas model msp_0320, a genome-scale metabolic model of unclassified Prevotella (metagenomic species pangenome msp_0320). It holds 13 reactions.
The model file names no subsystems; reactions are grouped by the subsystem or pathway that their identifiers have in BiGG, VMH, KEGG or MetaCyc, so a group may be only a fragment of its pathway.

reaction | equation | compartment | EC | gene rule | PMID
rxn00735 | NADH + CO2 + 2-Oxobutyrate ⇌ NAD + D-erythro-3-Methylmalate | cytosol | 1.1.1.85 | - | -
rxn02751 | H2O + Citraconate ⇌ D-erythro-3-Methylmalate | cytosol | - | - | -
3-Carboxy-3-hydroxy-4-methylpentanoate 3-methyl-2-oxobutanoate-lyase | H2O + Acetyl-CoA + 3-Methyl-2-oxobutanoate → CoA + H+ + 2-Isopropylmalate | cytosol | 2.3.3.13, 4.1.3.12 | - | -
2-Isopropylmalate hydro-lyase | 2-Isopropylmalate ⇌ H2O + 2-Isopropylmaleate | cytosol | 4.2.1.33 | - | -
3-Isopropylmalate hydro-lyase | 3-Isopropylmalate ⇌ H2O + 2-Isopropylmaleate | cytosol | 4.2.1.33 | - | -
3-Isopropylmalate:NAD+ oxidoreductase | NAD + 3-Isopropylmalate ⇌ NADH + H+ + 2-isopropyl-3-oxosuccinate | cytosol | 1.1.1.85 | - | -
(R)-2,3-Dihydroxy-3-methylbutanoate:NADP+ oxidoreductase | NADPH + H+ + 2-Oxo-3-hydroxyisovalerate → NADP + 2,3-Dihydroxy-isovalerate | cytosol | 1.1.1.86 | - | -
rxn05109 | H2O + Pyruvate + Acetyl-CoA → CoA + H+ + D-Citramalate | cytosol | 2.3.3.-, 2.3.1.182 | - | -
(R)-2-Methylmalate hydro-lyase | D-Citramalate ⇌ H2O + Citraconate | cytosol | 4.2.1.35 | - | -
2-aceto-2-hydroxybutanoate synthase | Pyruvate + H+ + 2-Oxobutyrate → CO2 + 2-Aceto-2-hydroxybutanoate | cytosol | 4.1.3.18 | - | -
(S)-2-Aceto-2-hydroxybutanoate:NADP+ oxidoreductase (isomerizing) | 2-Aceto-2-hydroxybutanoate ⇌ (R)-3-Hydroxy-3-methyl-2-oxopentanoate | cytosol | 1.1.1.86, 5.4.99.3 | - | -
(R)-2,3-Dihydroxy-3-methylpentanoate:NADP+ oxidoreductase | NADPH + H+ + (R)-3-Hydroxy-3-methyl-2-oxopentanoate → NADP + 2,3-Dihydroxy-3-methylvalerate | cytosol | 1.1.1.86 | - | -
(R)-2,3-Dihydroxy-3-methylpentanoate hydro-lyase | 2,3-Dihydroxy-3-methylvalerate → H2O + 3MOP | cytosol | 4.2.1.9 | - | -